Estrogen signaling pathway - Panthera tigris altaica (Amur tiger)
KEGG pathway ptg04915
Organism: Panthera tigris altaica (Amur tiger) (Eukaryotes > Animals > Mammals > Carnivora)
Derived from the reference map by orthology, which does not show that the pathway is active here.
Class: Organismal Systems > Endocrine system

Interactions and regulation (reference wiring, genes placed by orthology):
* Estradiol-17beta binds ESR1/ESR2.
* Estradiol-17beta activates GPER1.
* GPER1 activates GNAS.
* GNAS activates SRC and ADCY1 group (ADCY1, ADCY2, ADCY3, ADCY4, ADCY5, ADCY6, ADCY7, ADCY8, ADCY9).
* SRC activates MMP2/MMP9.
* MMP2/MMP9 activates HBEGF.
* HBEGF activates HBEGF.
* HBEGF activates EGFR.
* EGFR activates SHC1 group (SHC1, SHC2, SHC3, SHC4) and PIK3CD group (PIK3CD, PIK3CA, PIK3CB, PIK3R3, PIK3R1, PIK3R2).
* SHC1 group activates GRB2.
* GRB2 activates SOS1/SOS2.
* SOS1/SOS2 activates HRAS/KRAS/NRAS.
* HRAS/KRAS/NRAS activates RAF1.
* RAF1 activates MAP2K1/MAP2K2.
* MAP2K1/MAP2K2 activates MAPK3/MAPK1.
* MAPK3/MAPK1 activates ESR1/ESR2 and CREB1 group (CREB1, ATF2, ATF4, CREB3L2, CREB3L1, CREB3, CREB3L4, CREB3L3, CREB5, ATF6B) by phosphorylation.
* ESR1/ESR2 binds FOS/JUN/SP1.
* PIK3CD group indirectly activates AKT3/AKT2.
* ADCY1 group activates 3',5'-Cyclic AMP.
* 3',5'-Cyclic AMP activates PRKACA/PRKACB.
* PRKACA/PRKACB inhibits RAF1.
* The complex of NCOA1/NCOA2/NCOA3 + ESR1/ESR2 induces expression of BCL2, EBAG9, KRT20 group (KRT20, KRT12, KRT33A, KRT31, KRT38, KRT32, KRT15, KRT14, KRT9, KRT18, KRT25, KRT28, KRT10, KRT39, KRT35, KRT36, KRT13, KRT16, KRT24, KRT27, KRT26, KRT40, KRT23, 102950297 [KRT1], 102950908 [KRT1], 102951210 [KRT1], 102969282 [KRT1], 102970723 [KRT1]), TFF1, PGR and GREB1.
* The complex of NCOA1/NCOA2/NCOA3 + ESR1/ESR2 induces expression of TFF1, PGR, TGFA and RARA.
* 4-Aminobutanoate activates GABBR2/GABBR1.
* GABBR2/GABBR1 activates GNAI3 group (GNAI3, GNAI1, GNAI2, GNAO1).
* GNAI3 group activates KCNJ5/102959759 [KCNJ3]/102966763 [KCNJ6].
* OPRM1 activates GNAI3 group.
* GRM1 activates GNAQ.
* GNAQ activates PLCB2 group (PLCB2, PLCB4, PLCB1, PLCB3).
* PLCB2 group activates Diacylglycerol and D-myo-Inositol 1,4,5-trisphosphate.
* D-myo-Inositol 1,4,5-trisphosphate activates ITPR1/ITPR2/ITPR3.
* Diacylglycerol activates PRKCD.
* PRKCD activates ADCY1 group.
* PRKACA/PRKACB inhibits KCNJ5/102959759 [KCNJ3]/102966763 [KCNJ6].
* PRKACA/PRKACB activates CREB1 group by phosphorylation.
* Calcium cation activates CALML4 group (CALML4, CALML6, CALM1, CALM3, CALM2, CALML3, 102960923 [CALM], 102963939 [CALM], 102971520 [CALM]).
* CALML4 group activates NOS3.
* NOS3 activates Nitric oxide.
* Nitric oxide activates CREB1 group.
* Estradiol-17beta activates ESR1/ESR2.
* ESR1/ESR2 activates SRC.
* SRC activates PIK3CD group and HRAS/KRAS/NRAS.
* AKT3/AKT2 activates NOS3.

Genes:
* PIK3CD (102953082): phosphatidylinositol-4,5-bisphosphate 3-kinase catalytic subunit delta [K00922; EC 2.7.1.153]
* PIK3CA (102965070): phosphatidylinositol-4,5-bisphosphate 3-kinase catalytic subunit alpha [K00922; EC 2.7.1.153]
* PIK3CB (102972487): phosphatidylinositol-4,5-bisphosphate 3-kinase catalytic subunit beta [K00922; EC 2.7.1.153]
* MMP2 (102956398): matrix metallopeptidase 2 [K01398; EC 3.4.24.24]
* MMP9 (102959269): matrix metallopeptidase 9 [K01403; EC 3.4.24.35]
* BCL2 (102953487): BCL2, apoptosis regulator [K02161]
* CALML4 (102950182): calmodulin like 4 [K02183]
* CALML6 (102950842): calmodulin like 6 [K02183]
* CALM1 (102951822): calmodulin 1 [K02183]
* CALM3 (102953457): calmodulin 3 [K02183]
* CALM2 (102954552): calmodulin 2 [K02183]
* 102960923: calmodulin-like [K02183]
* 102963939: calmodulin-like [K02183]
* CALML3 (102964234): calmodulin-like protein 3 [K02183]
* 102971520: calmodulin-alpha-like [K02183]
* PIK3R3 (102949853): phosphoinositide-3-kinase regulatory subunit 3 [K02649]
* PIK3R1 (102952993): phosphoinositide-3-kinase regulatory subunit 1 [K02649]
* PIK3R2 (102967709): phosphoinositide-3-kinase regulatory subunit 2 [K02649]
* HRAS (102952119): HRas proto-oncogene, GTPase [K02833]
* SOS1 (102949403): SOS Ras/Rac guanine nucleotide exchange factor 1 [K03099]
* SOS2 (102950748): SOS Ras/Rho guanine nucleotide exchange factor 2 [K03099]
* HSPA8 (102954200): heat shock protein family A (Hsp70) member 8 [K03283]
* 102957873: heat shock cognate 71 kDa protein-like [K03283]
* 102962042: heat shock 70 kDa protein 1B-like [K03283]
* HSPA1L (102971974): heat shock protein family A (Hsp70) member 1 like [K03283]
* HSPA1B (102972455): heat shock protein family A (Hsp70) member 1B [K03283]
* HSP90AB1 (102950898): heat shock protein 90 alpha family class B member 1 [K04079]
* HSP90AA1 (102954497): heat shock protein 90 alpha family class A member 1 [K04079]
* OPRM1 (102954234): opioid receptor mu 1 [K04215]
* GPER1 (102968991): G protein-coupled estrogen receptor 1 [K04246]
* PRKACA (102948983): protein kinase cAMP-activated catalytic subunit alpha [K04345; EC 2.7.11.11]
* PRKACB (102972158): protein kinase cAMP-activated catalytic subunit beta [K04345; EC 2.7.11.11]
* EGFR (102967370): epidermal growth factor receptor [K04361; EC 2.7.10.1]
* GRB2 (102970459): growth factor receptor bound protein 2 [K04364]
* RAF1 (102955852): Raf-1 proto-oncogene, serine/threonine kinase [K04366; EC 2.7.11.1]
* MAP2K1 (102969757): mitogen-activated protein kinase kinase 1 [K04368; EC 2.7.12.2]
* MAP2K2 (102956808): mitogen-activated protein kinase kinase 2 [K04369; EC 2.7.12.2]
* MAPK3 (102960964): mitogen-activated protein kinase 3 [K04371; EC 2.7.11.24]
* MAPK1 (102964841): mitogen-activated protein kinase 1 [K04371; EC 2.7.11.24]
* ATF4 (102950077): activating transcription factor 4 [K04374]
* FOS (102952769): Fos proto-oncogene, AP-1 transcription factor subunit [K04379]
* JUN (102958666): Jun proto-oncogene, AP-1 transcription factor subunit [K04448]
* ATF2 (102954603): activating transcription factor 2 [K04450]
* AKT3 (102952603): AKT serine/threonine kinase 3 [K04456; EC 2.7.11.1]
* AKT2 (102954757): AKT serine/threonine kinase 2 [K04456; EC 2.7.11.1]
* GNAO1 (102958483): G protein subunit alpha o1 [K04534]
* GRM1 (102961964): metabotropic glutamate receptor 1 [K04603]
* GABBR2 (102951005): gamma-aminobutyric acid type B receptor subunit 2 [K04615]
* GABBR1 (102966499): gamma-aminobutyric acid type B receptor subunit 1 [K04615]
* GNAI3 (102951159): G protein subunit alpha i3 [K04630]
* GNAI1 (102954501): G protein subunit alpha i1 [K04630]
* GNAI2 (102962946): G protein subunit alpha i2 [K04630]
* GNAS (102964541): GNAS complex locus [K04632]
* GNAQ (102954227): G protein subunit alpha q [K04634]
* SP1 (102955984): Sp1 transcription factor [K04684]
* ITPR1 (102963245): inositol 1,4,5-trisphosphate receptor type 1 [K04958]
* ITPR2 (102971840): inositol 1,4,5-trisphosphate receptor type 2 [K04959]
* ITPR3 (102967639): inositol 1,4,5-trisphosphate receptor type 3 [K04960]
* 102959759: G protein-activated inward rectifier potassium channel 1 [K04997]
* KCNJ5 (102965302): potassium voltage-gated channel subfamily J member 5 [K04999]
* 102966763: G protein-activated inward rectifier potassium channel 2 [K05000]
* SRC (102968822): SRC proto-oncogene, non-receptor tyrosine kinase [K05704; EC 2.7.10.2]
* PLCB2 (102959485): phospholipase C beta 2 [K05858; EC 3.1.4.11]
* PLCB4 (102960646): phospholipase C beta 4 [K05858; EC 3.1.4.11]
* PLCB1 (102961121): phospholipase C beta 1 [K05858; EC 3.1.4.11]
* PLCB3 (102961437): phospholipase C beta 3 [K05858; EC 3.1.4.11]
* CREB1 (102971333): cAMP responsive element binding protein 1 [K05870]
* PRKCD (102959855): protein kinase C delta [K06068; EC 2.7.11.13]
* SHC1 (102949026): SHC adaptor protein 1 [K06279]
* KRT20 (102948558): keratin 20 [K07604]
* KRT12 (102948839): keratin 12 [K07604]
* KRT33A (102950013): keratin, type I cuticular Ha3-I [K07604]
* 102950297: keratin, type I cuticular Ha8-like [K07604]
* KRT31 (102950601): keratin, type I cuticular Ha1 [K07604]
* 102950908: keratin, type I cuticular Ha1-like [K07604]
* 102951210: keratin, type I cuticular Ha3-II-like [K07604]
* KRT38 (102951512): keratin, type I cuticular Ha8 [K07604]
* KRT32 (102951787): keratin 32 [K07604]
* KRT15 (102952084): keratin, type I cytoskeletal 15 [K07604]
* KRT14 (102952370): keratin, type I cytoskeletal 14 [K07604]
* KRT9 (102952650): keratin 9 [K07604]
* KRT18 (102955408): keratin 18 [K07604]
* KRT25 (102963664): keratin 25 [K07604]
* KRT28 (102963955): keratin, type I cytoskeletal 28 [K07604]
* KRT10 (102964249): keratin 10 [K07604]
* KRT39 (102964537): keratin 39 [K07604]
* 102969282: keratin, type I cuticular Ha8-like [K07604]
* KRT35 (102969583): keratin 35 [K07604]
* KRT36 (102969862): keratin 36 [K07604]
* KRT13 (102970147): keratin, type I cytoskeletal 13 [K07604]
* KRT16 (102970441): keratin, type I cytoskeletal 16 [K07604]
* 102970723: keratin, type I cytoskeletal 42 [K07604]
* KRT24 (102971709): keratin 24 [K07604]
* KRT27 (102971999): keratin, type I cytoskeletal 27 [K07604]
* KRT26 (102972290): keratin 26 [K07604]
* KRT40 (102972577): keratin 40 [K07604]
* KRT23 (102972856): keratin 23 [K07604]
* KRAS (102957350): KRAS proto-oncogene, GTPase [K07827]
* NRAS (102952980): neuroblastoma RAS viral oncogene homolog [K07828]
* ADCY1 (102961712): adenylate cyclase 1 [K08041; EC 4.6.1.1]
* ADCY2 (102949732): adenylate cyclase 2 [K08042; EC 4.6.1.1]
* ADCY3 (102952000): adenylate cyclase 3 [K08043; EC 4.6.1.1]
* ADCY4 (102965866): adenylate cyclase 4 [K08044; EC 4.6.1.1]
* ADCY5 (102969833): adenylate cyclase 5 [K08045; EC 4.6.1.1]
* ADCY6 (102949044): adenylate cyclase 6 [K08046; EC 4.6.1.1]
* ADCY7 (102972917): adenylate cyclase 7 [K08047; EC 4.6.1.1]
* ADCY8 (102948581): adenylate cyclase 8 [K08048; EC 4.6.1.1]
* ADCY9 (102969003): adenylate cyclase 9 [K08049; EC 4.6.1.1]
* HBEGF (102950862): heparin binding EGF like growth factor [K08523]
* RARA (102969575): retinoic acid receptor alpha [K08527]
* ESR1 (102969728): estrogen receptor 1 [K08550]
* ESR2 (102972623): estrogen receptor 2 [K08551]
* PGR (102971231): progesterone receptor [K08556]
* TGFA (102956554): transforming growth factor alpha [K08774]
* CREB5 (102972337): cAMP responsive element binding protein 5 [K09047]
* CREB3L2 (102949496): cAMP responsive element binding protein 3 like 2 [K09048]
* CREB3L1 (102949885): cAMP responsive element binding protein 3 like 1 [K09048]
* CREB3 (102950730): cAMP responsive element binding protein 3 [K09048]
* CREB3L4 (102954009): cAMP responsive element binding protein 3 like 4 [K09048]
* CREB3L3 (102956516): cAMP responsive element binding protein 3 like 3 [K09048]
* ATF6B (102965640): activating transcription factor 6 beta [K09049]
* NCOA1 (102950417): nuclear receptor coactivator 1 [K09101; EC 2.3.1.48]
* HSP90B1 (102959647): heat shock protein 90 beta family member 1 [K09487]
* FKBP4 (102965546): FK506 binding protein 4 [K09571; EC 5.2.1.8]
* FKBP5 (102970331): FK506 binding protein 5 [K09571; EC 5.2.1.8]
* NCOA2 (102954553): nuclear receptor coactivator 2 [K11255]
* NCOA3 (102961259): nuclear receptor coactivator 3 [K11256; EC 2.3.1.48]
* NOS3 (102967516): nitric oxide synthase 3 [K13242; EC 1.14.13.39]
* SHC2 (102954336): SHC adaptor protein 2 [K17447]
* SHC3 (102965813): SHC adaptor protein 3 [K17448]
* SHC4 (102955115): SHC adaptor protein 4 [K17449]
* EBAG9 (102963600): estrogen receptor-binding fragment-associated gene 9 protein [K22455]
* TFF1 (102960085): trefoil factor 1 [K22456]
* GREB1 (102953098): growth regulating estrogen receptor binding 1 [K27477]
